Coenzyme F0 biosynthesis in Mycobacterium simulans

Class: Cofactor biosynthesis. Proteins placed by automatic annotation (unreviewed entries).

Member: 5-amino-6-(D-ribitylamino)uracil--L-tyrosine 4-hydroxyphenyl transferase (EC 2.5.1.147); 7,8-didemethyl-8-hydroxy-5-deazariboflavin synthase (EC 4.3.1.32). Genes: fbiC (MSIMFB_01689, A0A7Z7IL50)
  5-amino-6-(D-ribitylamino)uracil + L-tyrosine + S-adenosyl-L-methionine = 5-amino-5-(4-hydroxybenzyl)-6-(D-ribitylimino)-5,6-dihydrouracil + 2-iminoacetate + 5'-deoxyadenosine + L-methionine + H(+) [RHEA:55200]
  5-amino-5-(4-hydroxybenzyl)-6-(D-ribitylimino)-5,6-dihydrouracil + S-adenosyl-L-methionine = 7,8-didemethyl-8-hydroxy-5-deazariboflavin + 5'-deoxyadenosine + L-methionine + NH4(+) + H(+) [RHEA:55204]
